galactolipid biosynthesis I

Organism: Zea mays Ms71
Source: MaizeGDB_E2P2_Ms71 E2P2 pathway table (computationally predicted pathway/genome database)

Identifier: PWY-401
Synonyms: galactosylglyceride biosynthesis I; glycosylglyceride biosynthesis
Pathway class: Glycolipid Biosynthesis
Evidence in the reference record: computational

Summary (from the reference record of this pathway):
General Info Phosphoglycerides (phospholipids) are major membrane lipids found in nature which have phosphate as their hydrophilic heads. In contrast, the plant plastid (including chloroplast) membrane only has phosphoglycerides as a minor constituent. Instead, glycosylglycerides (glycolipids) are the main membrane lipids, which have sugars as their hydrophilic heads. There are three important glycosylglycerides: monogalactosyldiacylglycerol (MGDG), digalactosyldiacylglycerol (DGDG), and sulfoquinovosyldiacylglycerol (SQDG, see sulfolipid biosynthesis). Both MGDG and DGDG have galactose as the sugar group and are also known as galactolipids. SQDG has sulfoquinovose as the sugar group and is thus known as sulfolipid. All these glycosylglycerides are synthesized within the chloroplast using diacylglycerol (DAG) as the substrate. In plants, DAG and DAG-derived glycosylglycerides are classified as either prokaryotic or eukaryotic. The prokaryotic pathway uses fatty acids synthesized de novo in plastids. Because of the substrate specificity of plastid acyltransferases, the DAG pool made from the prokaryotic pathway has 16-carbon fatty acids at the sn-2 position of glycerol backbone, and 18-carbon at the sn-1 position. The C18/C16 structure is similar to that of cyanobacteria glycerolipids and is called prokaryotic. In the eukaryotic pathway, fatty acids synthesized in plastids are exported to cytosol, and are used in endoplasmic reticulum for the synthesis of DAG. Because of the substrate specificity of ER isozyme acyltransferases, the DAG pool is highly enriched with 18-carbon fatty acids at sn-1 and sn-2 positions. The C18/C18 structure is only found in eukaryotic lipids, and is thus called eukaryotic. About this pathway In Arabidopsis, MGD1 and DGD1 are responsible for the bulk of MGDG and DGDG biosynthesis, respectively. MGD2, MGD3 and DGD2 are of conditional importance in glycolipid biosynthesis when the plants are under phosphate deprivation. In addition to MGDG and DGDG, under certain circumstances, plants can synthesize higher galactosylated forms of galactoglycerolipids by a galactolipid:galactolipid galactosyltransferase (GGGT). The GGGT activity is not detectable in plants under normal growth conditions. Since GGGT activity also generates a DAG molecule, by providing DAG, it is postulated to be involved in remodeling of MGDG or triacylglycerol biosynthesis in extreme conditions.

Steps:
1. UDP-α-D-galactose + a 1,2-diacyl-sn-glycerol => a 1,2-diacyl-3-O-(β-D-galactopyranosyl)-sn-glycerol + UDP + H+ (EC 2.4.1.46; 2.4.1.46-RXN)
   enzyme: monogalactosyldiacylglycerol synthase, encoded by Zm00035ab036030, Zm00035ab036040, Zm00035ab268260, Zm00035ab325990
2. 2 1,2-diacyl-3-O-(β-D-galactopyranosyl)-sn-glycerol => a 1,2-diacyl-sn-glycerol + a 1,2-diacyl-3-O-[β-D-galactosyl-(1→6)-β-D-galactosyl]-sn-glycerol (EC 2.4.1.184; RXN-1226)
   no enzyme is linked to this step in the database
3. a 1,2-diacyl-3-O-(β-D-galactopyranosyl)-sn-glycerol + a 1,2-diacyl-3-O-[β-D-galactosyl-(1→6)-β-D-galactosyl]-sn-glycerol => a trigalactosyldiacylglycerol + a 1,2-diacyl-sn-glycerol (EC 2.4.1.184; RXN-9721)
   no enzyme is linked to this step in the database
4. a 1,2-diacyl-3-O-(β-D-galactopyranosyl)-sn-glycerol + a trigalactosyldiacylglycerol => a tetragalactosyldiacylglycerol + a 1,2-diacyl-sn-glycerol (EC 2.4.1.184; RXN-16635)
   no enzyme is linked to this step in the database
5. UDP-α-D-galactose + a 1,2-diacyl-3-O-(β-D-galactopyranosyl)-sn-glycerol => an α,β-digalactosyldiacylglycerol + UDP + H+ (EC 2.4.1.241; RXN-1225)
   enzyme: digalactosyldiacylglycerol synthase, encoded by Zm00035ab009270, Zm00035ab012540, Zm00035ab085830, Zm00035ab093110, Zm00035ab103000, Zm00035ab162020, Zm00035ab208820, Zm00035ab209030, Zm00035ab251880, Zm00035ab309300
   follows step 1

Genes (14): Zm00035ab036030, Zm00035ab036040, Zm00035ab268260, Zm00035ab325990, Zm00035ab009270, Zm00035ab012540, Zm00035ab085830, Zm00035ab093110, Zm00035ab103000, Zm00035ab162020, Zm00035ab208820, Zm00035ab209030, Zm00035ab251880, Zm00035ab309300
